One subsystem of KBase model GCF_000014905.1, a genome-scale metabolic model of Candidatus Solibacter usitatus Ellin6076: 12 reactions and 9 genes.
The model file names no subsystems; reactions are grouped by the subsystem or pathway that their identifiers have in BiGG, VMH, KEGG or MetaCyc, so a group may be only a fragment of its pathway.

1. dimethyallyl diphosphate:NADP+ oxidoreductase, EC 1.17.1.2
   NADPH + H+ + 1-Hydroxy-2-methyl-2-butenyl 4-diphosphate -> H2O + NADP + DMAPP  (cytosol)
   Genes: ACID_RS06395

2. Dimethylallyl-diphosphate:isopentenyl-diphosphate, EC 2.5.1.1
   Isopentenyldiphosphate + DMAPP -> PPi + H+ + Geranyldiphosphate  (cytosol)
   Genes: ACID_RS05640 and ACID_RS17140

3. Geranyl-diphosphate:isopentenyl-diphosphate geranyltrans-transferase, EC 2.5.1.10
   Isopentenyldiphosphate + Geranyldiphosphate -> PPi + H+ + Farnesyldiphosphate  (cytosol)
   Genes: ACID_RS05640 and ACID_RS17140

4. trans,trans-Farnesyl-diphosphate:isopentenyl-diphosphate farnesyltranstransferase, EC 2.5.1.29
   Isopentenyldiphosphate + Farnesyldiphosphate -> PPi + H+ + Geranylgeranyl diphosphate  (cytosol)
   Genes: ACID_RS17140

5. Undecaprenyl diphosphate synthase, EC 2.5.1.31
   8 Isopentenyldiphosphate + Farnesyldiphosphate <-> 8 PPi + 8 H+ + Bactoprenyl diphosphate  (cytosol)
   Genes: ACID_RS32135 and ACID_RS16565

6. 1-Deoxy-D-xylulose-5-phosphate isomeroreductase, EC 1.1.1.267
   NADP + 2-C-methyl-D-erythritol4-phosphate <-> NADPH + H+ + 1-deoxy-D-xylulose5-phosphate  (cytosol)
   Genes: ACID_RS36445

7. 1-hydroxy-2-methyl-2-(E)-butenyl 4-diphosphate reductase (dmpp), EC 1.17.1.2
   NADH + H+ + 1-Hydroxy-2-methyl-2-butenyl 4-diphosphate -> H2O + NAD + DMAPP  (cytosol)
   Genes: ACID_RS06395

8. isopentenyl-diphosphate:NAD+ oxidoreductase, EC 1.17.1.2
   NADH + H+ + 1-Hydroxy-2-methyl-2-butenyl 4-diphosphate -> H2O + NAD + Isopentenyldiphosphate  (cytosol)
   Genes: ACID_RS06395

9. CTP: 2-C-Methyl-D-erythritol 4-phosphate cytidylyltransferase, EC 2.7.7.60
   CTP + 2-C-methyl-D-erythritol4-phosphate <-> PPi + 4--cytidine5-diphospho-2-C-methyl-D-erythritol  (cytosol)
   Genes: ACID_RS09515

10. ATP:4-(Cytidine 5'-diphospho)-2-C-methyl-D-erythritol 2-phosphotransferase, EC 2.7.1.148
   ATP + 4--cytidine5-diphospho-2-C-methyl-D-erythritol <-> ADP + H+ + 2-phospho-4--cytidine5-diphospho-2-C-methyl-D-erythritol  (cytosol)
   Genes: ACID_RS36250

11. 2-Phospho-4-(cytidine 5'-diphospho)-2-C-methyl-D-erythritol CMP-lyase (cyclizing), EC 4.6.1.12
   2-phospho-4--cytidine5-diphospho-2-C-methyl-D-erythritol <-> CMP + 2-C-methyl-D-erythritol2-4-cyclodiphosphate  (cytosol)
   Genes: ACID_RS09510

12. isopentenyl-diphosphate:NAD(P)+ oxidoreductase, EC 1.17.1.2
   NADPH + H+ + 1-Hydroxy-2-methyl-2-butenyl 4-diphosphate -> H2O + NADP + Isopentenyldiphosphate  (cytosol)
   Genes: ACID_RS06395

Genes: ACID_RS06395, ACID_RS17140, ACID_RS36445, ACID_RS09510, ACID_RS36250, ACID_RS09515, ACID_RS05640, ACID_RS32135, ACID_RS16565

Subsystem: Terpenoid backbone biosynthesis